Malonyl-CoA biosynthesis in Flavivirga rizhaonensis

Class: Lipid metabolism. Proteins placed by automatic annotation (unreviewed entries).

Sub-pathway: malonyl-CoA from acetyl-CoA
Step 1 of 1: biotin carboxylase (EC 6.3.4.14). Genes: accC (EM932_11720, A0A4S1DVR8)
  N(6)-biotinyl-L-lysyl-[protein] + hydrogencarbonate + ATP = N(6)-carboxybiotinyl-L-lysyl-[protein] + ADP + phosphate + H(+) [RHEA:13501]
Step 1 of 1: acetyl-CoA carboxytransferase (EC 2.1.3.15). Genes: accA (EM932_08170, A0A4S1DYB1), accD (EM932_07555, A0A4S1DZU9)
  N(6)-carboxybiotinyl-L-lysyl-[protein] + acetyl-CoA = N(6)-biotinyl-L-lysyl-[protein] + malonyl-CoA [RHEA:54728]

Not placed at a step:
Other members. Genes: accC (EM932_19910, A0A4V6R452)
